Pyruvate oxidation in Amphritea atlantica JCM 14776

Genome GCF_024347255.1 (Gammaproteobacteria); 8 of 10 orthologous groups present.

- AcoB, Pyruvate/2-oxoglutarate/acetoin dehydrogenase complex, dehydrogenase (E1) component, beta subunit (COG0022; EC 1.2.4.1): OCU43_RS04210 (WP_091359975.1, 327 aa), OCU43_RS17295 (WP_091357288.1, 340 aa)
  N(6)-[(R)-lipoyl]-L-lysyl-[protein] + pyruvate + H(+) = N(6)-[(R)-S(8)-acetyldihydrolipoyl]-L-lysyl-[protein] + CO2
- AceF, Pyruvate/2-oxoglutarate dehydrogenase complex, dihydrolipoamide acyltransferase (E2) component (COG0508; EC 2.3.1.12): OCU43_RS04205 (WP_091359976.1, 371 aa), OCU43_RS04930 (WP_091361934.1, 657 aa), OCU43_RS09570 (WP_091358063.1, 405 aa), OCU43_RS17285 (WP_091357283.1, 225 aa), OCU43_RS17290 (WP_091357285.1, 77 aa)
  N(6)-[(R)-dihydrolipoyl]-L-lysyl-[protein] + acetyl-CoA = N(6)-[(R)-S(8)-acetyldihydrolipoyl]-L-lysyl-[protein] + CoA
- PorA, Pyruvate:ferredoxin oxidoreductase or related 2-oxoacid:ferredoxin oxidoreductase, alpha subunit (COG0674; EC 1.2.7.1): OCU43_RS10575 (WP_245756572.1, 1205 aa)
  2 oxidized [2Fe-2S]-[ferredoxin] + pyruvate + CoA = 2 reduced [2Fe-2S]-[ferredoxin] + acetyl-CoA + CO2 + H(+)
- PorB, Pyruvate:ferredoxin oxidoreductase or related 2-oxoacid:ferredoxin oxidoreductase, beta subunit (COG1013; EC 1.2.7.1): OCU43_RS10575 (WP_245756572.1, 1205 aa)
  2 oxidized [2Fe-2S]-[ferredoxin] + pyruvate + CoA = 2 reduced [2Fe-2S]-[ferredoxin] + acetyl-CoA + CO2 + H(+)
- PorG, Pyruvate:ferredoxin oxidoreductase or related 2-oxoacid:ferredoxin oxidoreductase, gamma subunit (COG1014; EC 1.2.7.1): OCU43_RS00825 (WP_091354580.1, 1175 aa), OCU43_RS09485 (WP_245756564.1, 216 aa), OCU43_RS10575 (WP_245756572.1, 1205 aa), OCU43_RS18435 (WP_091357761.1, 1158 aa)
  2 oxidized [2Fe-2S]-[ferredoxin] + pyruvate + CoA = 2 reduced [2Fe-2S]-[ferredoxin] + acetyl-CoA + CO2 + H(+)
- AcoA, TPP-dependent pyruvate or acetoin dehydrogenase subunit alpha (COG1071; EC 1.2.4.1): OCU43_RS04215 (WP_091359974.1, 362 aa), OCU43_RS17300 (WP_091357291.1, 328 aa)
  N(6)-[(R)-lipoyl]-L-lysyl-[protein] + pyruvate + H(+) = N(6)-[(R)-S(8)-acetyldihydrolipoyl]-L-lysyl-[protein] + CO2
- PorD, Pyruvate:ferredoxin oxidoreductase or related 2-oxoacid:ferredoxin oxidoreductase, delta subunit (COG1144; EC 1.2.7.1): OCU43_RS10575 (WP_245756572.1, 1205 aa)
  2 oxidized [2Fe-2S]-[ferredoxin] + pyruvate + CoA = 2 reduced [2Fe-2S]-[ferredoxin] + acetyl-CoA + CO2 + H(+)
- AceE, Pyruvate dehydrogenase complex, dehydrogenase (E1) component (COG2609; EC 1.2.4.1): OCU43_RS04925 (WP_091361959.1, 885 aa)
  N(6)-[(R)-lipoyl]-L-lysyl-[protein] + pyruvate + H(+) = N(6)-[(R)-S(8)-acetyldihydrolipoyl]-L-lysyl-[protein] + CO2
Not found in this genome: PflD (COG1882), PDC1 (COG3961)
